2-deoxy-D-ribose 1-phosphate degradation in Rufibacter radiotolerans

Class: Carbohydrate degradation. Proteins placed by automatic annotation (unreviewed entries).

Sub-pathway: D-glyceraldehyde 3-phosphate and acetaldehyde from 2-deoxy-alpha-D-ribose 1-phosphate
Step 2 of 2: deoxyribose-phosphate aldolase (EC 4.1.2.4). Genes: deoC (TH63_01335, A0A0H4VTY3)
  2-deoxy-D-ribose 5-phosphate = D-glyceraldehyde 3-phosphate + acetaldehyde [RHEA:12821]
